Organism: Miscanthus sinensis
Source: MapMan bin assignment (PLAZA 5.0)

Genes assigned to this bin (2):
- Misin07G001900
- Misin07G001500

MapMan bin: Photosynthesis > photorespiration > hydroxypyruvate reductase activities > peroxisomal hydroxypyruvate reductase (HPR1)
Identifier: 1.3.6.1
Parent bin: Photosynthesis > photorespiration > hydroxypyruvate reductase activities
